A KEGG organism pathway
Organism: Porifericola rhodea (Prokaryotes > Bacteria > Bacteroidota > Porifericola)
The steps and any description are KEGG's general ones. This genome's genes are matched to them by orthology.

## Reaction sequence 1
(1) L-Glutamate => N-Acetyl-L-glutamate. Acetyl-CoA + L-Glutamate <=> CoA + N-Acetyl-L-glutamate (R00259, EC 2.3.1.1). Catalysed by glutamate N-acetyltransferase / amino-acid N-acetyltransferase: argJ (PZB74_14165).
(2) N-Acetyl-L-glutamate => N-Acetyl-L-glutamate 5-phosphate. ATP + N-Acetyl-L-glutamate <=> ADP + N-Acetyl-L-glutamate 5-phosphate (R02649, EC 2.7.2.8). Catalysed by acetylglutamate kinase: argB (PZB74_17400).
(3) N-Acetyl-L-glutamate 5-phosphate => N-Acetyl-L-glutamate 5-semialdehyde. N-Acetyl-L-glutamate 5-semialdehyde + Orthophosphate + NADP+ <=> N-Acetyl-L-glutamate 5-phosphate + NADPH + H+ (R03443, EC 1.2.1.38). Catalysed by N-acetyl-gamma-glutamyl-phosphate reductase: argC (PZB74_14170), argC (PZB74_20420).
(4) N-Acetyl-L-glutamate 5-semialdehyde => N-Acetylornithine. N-Acetylornithine + 2-Oxoglutarate <=> N-Acetyl-L-glutamate 5-semialdehyde + L-Glutamate (R02283, EC 2.6.1.11). Catalysed by acetylornithine/N-succinyldiaminopimelate aminotransferase: PZB74_00080.
(5) N-Acetylornithine => L-Ornithine. N-Acetylornithine + H2O <=> Acetate + L-Ornithine (R00669, EC 3.5.1.16). Catalysed by acetylornithine deacetylase: PZB74_17405. Alternatively: N-Acetylornithine + L-Glutamate <=> L-Ornithine + N-Acetyl-L-glutamate (R02282, EC 2.3.1.35). Catalysed by glutamate N-acetyltransferase / amino-acid N-acetyltransferase: argJ.

## Reaction sequence 2 (genes listed for only part of it)
(1) L-Glutamate => N-Acetyl-L-glutamate. Reaction R00259 (argJ), as in step 1 of reaction sequence 1.
(2) N-Acetyl-L-glutamate => N-Acetyl-L-glutamate 5-phosphate. Reaction R02649 (argB), as in step 2 of reaction sequence 1.
(3) N-Acetyl-L-glutamate 5-phosphate => N-Acetyl-L-glutamate 5-semialdehyde. Reaction R03443 (argC), as in step 3 of reaction sequence 1.
(4) N-Acetyl-L-glutamate 5-semialdehyde => N-Acetylornithine. Reaction R02283 (PZB74_00080), as in step 4 of reaction sequence 1.
(5) N-Acetylornithine + Carbamoyl phosphate => N-Acetyl-L-citrulline. Reaction R07245. No gene is listed for this step.
(6) N-Acetyl-L-citrulline => L-Citrulline. N-Acetyl-L-citrulline + H2O <=> Acetate + L-Citrulline (R09107, EC 3.5.1.16). Catalysed by acetylornithine deacetylase: PZB74_17405.
(7) L-Citrulline + L-Aspartate => N-(L-Arginino)succinate. ATP + L-Citrulline + L-Aspartate <=> AMP + Diphosphate + N-(L-Arginino)succinate (R01954, EC 6.3.4.5). Catalysed by argininosuccinate synthase: PZB74_20425.
(8) N-(L-Arginino)succinate => L-Arginine + Fumarate. N-(L-Arginino)succinate <=> Fumarate + L-Arginine (R01086, EC 4.3.2.1). Catalysed by argininosuccinate lyase: argH (PZB74_17410).

## Reaction sequence 3 (genes listed for only part of it)
(1) Ammonia => L-Glutamine. ATP + L-Glutamate + Ammonia <=> ADP + Orthophosphate + L-Glutamine (R00253, EC 6.3.1.2). Catalysed by glutamine synthetase: PZB74_06865, PZB74_17555.
(2) L-Glutamine => Carbamoyl phosphate. 2 ATP + L-Glutamine + HCO3- + H2O <=> 2 ADP + Orthophosphate + L-Glutamate + Carbamoyl phosphate (R00575, EC 6.3.5.5). Catalysed by carbamoyl-phosphate synthase large subunit: carB (PZB74_06465); carbamoyl-phosphate synthase small subunit: carA (PZB74_01275).
(3) Carbamoyl phosphate => L-Citrulline. Reaction R01398. No gene is listed for this step.
(4) L-Citrulline => N-(L-Arginino)succinate. Reaction R01954 (PZB74_20425), as in step 7 of reaction sequence 2.
(5) N-(L-Arginino)succinate => L-Arginine. Reaction R01086 (argH), as in step 8 of reaction sequence 2.
(6) L-Arginine => CO2 + Ammonia. Reaction R13308. No gene is listed for this step.

## Further reactions
- L-Glutamate <=> Ammonia. L-Glutamate + NAD+ + H2O <=> 2-Oxoglutarate + Ammonia + NADH + H+ (R00243, EC 1.4.1.3). Catalysed by glutamate dehydrogenase (NAD(P)+): PZB74_05455, PZB74_13305.
- L-Glutamate <=> Ammonia. L-Glutamate + NADP+ + H2O <=> 2-Oxoglutarate + Ammonia + NADPH + H+ (R00248, EC 1.4.1.3). Catalysed by glutamate dehydrogenase (NAD(P)+): PZB74_05455, PZB74_13305.
- L-Arginine <=> L-Citrulline. L-Arginine + H2O <=> L-Citrulline + Ammonia (R00552, EC 3.5.3.6). Catalysed by arginine deiminase: PZB74_11605.
- L-Glutamine => Ammonia. L-Glutamine + H2O <=> L-Glutamate + Ammonia (R00256, EC 3.5.1.2, 6.3.5.5). Catalysed by carbamoyl-phosphate synthase large subunit: carB; carbamoyl-phosphate synthase small subunit: carA; phosphoribosylformylglycinamidine synthase subunit PurQ / glutaminase: purQ (PZB74_17420).
- 2-Oxoglutarate => L-Glutamate. L-Aspartate + 2-Oxoglutarate <=> Oxaloacetate + L-Glutamate (R00355, EC 2.6.1.1). Catalysed by aspartate aminotransferase: PZB74_07995.

Name of this pathway: Arginine biosynthesis - Porifericola rhodea
KEGG pathway prho00220
Class: Metabolism > Amino acid metabolism

## Modules complete in this genome
- Ornithine biosynthesis, glutamate => ornithine (M00028)
